A KEGG organism pathway
Organism: Geobacillus thermoleovorans KCTC 3570 (Prokaryotes > Bacteria > Bacilli > Geobacillus)
Projected from a reference pathway through KEGG orthologs, so not all of it need apply to this organism.

Reaction sequence 1:
(1) GTP => 2,5-Diamino-6-(5-phospho-D-ribosylamino)pyrimidin-4(3H)-one. GTP + 4 H2O <=> Formate + 2,5-Diamino-6-(5-phospho-D-ribosylamino)pyrimidin-4(3H)-one + 2 Orthophosphate (R00425, EC 3.5.4.25). Catalysed by 3,4-dihydroxy 2-butanone 4-phosphate synthase / GTP cyclohydrolase II: GT3570_10935.
(2) 2,5-Diamino-6-(5-phospho-D-ribosylamino)pyrimidin-4(3H)-one => 5-Amino-6-(5'-phosphoribosylamino)uracil. 2,5-Diamino-6-(5-phospho-D-ribosylamino)pyrimidin-4(3H)-one + H2O <=> 5-Amino-6-(5'-phosphoribosylamino)uracil + Ammonia (R03459, EC 3.5.4.26). Catalysed by diaminohydroxyphosphoribosylaminopyrimidine deaminase / 5-amino-6-(5-phosphoribosylamino)uracil reductase: GT3570_10945.
(3) 5-Amino-6-(5'-phosphoribosylamino)uracil => 5-Amino-6-(5'-phospho-D-ribitylamino)uracil. 5-Amino-6-(5'-phospho-D-ribitylamino)uracil + NADP+ <=> 5-Amino-6-(5'-phosphoribosylamino)uracil + NADPH + H+ (R03458, EC 1.1.1.193). Catalysed by diaminohydroxyphosphoribosylaminopyrimidine deaminase / 5-amino-6-(5-phosphoribosylamino)uracil reductase: GT3570_10945.
(4) 5-Amino-6-(5'-phospho-D-ribitylamino)uracil => 5-Amino-6-(1-D-ribitylamino)uracil. 5-Amino-6-(5'-phospho-D-ribitylamino)uracil + H2O <=> 5-Amino-6-(1-D-ribitylamino)uracil + Orthophosphate (R07280, EC 3.1.3.104). Catalysed by 5-amino-6-(5-phospho-D-ribitylamino)uracil phosphatase: GT3570_03605.
(5) New starting compound: D-Ribulose 5-phosphate => L-3,4-Dihydroxybutan-2-one 4-phosphate. D-Ribulose 5-phosphate <=> L-3,4-Dihydroxybutan-2-one 4-phosphate + Formate (R07281, EC 4.1.99.12). Catalysed by 3,4-dihydroxy 2-butanone 4-phosphate synthase / GTP cyclohydrolase II: GT3570_10935.
(6) 5-Amino-6-(1-D-ribitylamino)uracil + L-3,4-Dihydroxybutan-2-one 4-phosphate => 6,7-Dimethyl-8-(D-ribityl)lumazine. 5-Amino-6-(1-D-ribitylamino)uracil + L-3,4-Dihydroxybutan-2-one 4-phosphate <=> 6,7-Dimethyl-8-(D-ribityl)lumazine + 2 H2O + Orthophosphate (R04457, EC 2.5.1.78). Catalysed by 6,7-dimethyl-8-ribityllumazine synthase: ribH (GT3570_10930).
(7) 6,7-Dimethyl-8-(D-ribityl)lumazine => Riboflavin. 2 6,7-Dimethyl-8-(D-ribityl)lumazine <=> Riboflavin + 5-Amino-6-(1-D-ribitylamino)uracil (R00066, EC 2.5.1.9). Catalysed by riboflavin synthase: GT3570_10940.
(8) Riboflavin => FMN. ATP + Riboflavin <=> ADP + FMN (R00549, EC 2.7.1.26). Catalysed by riboflavin kinase / FMN adenylyltransferase: GT3570_05980.
(9) FMN => FAD. ATP + FMN <=> Diphosphate + FAD (R00161, EC 2.7.7.2). Catalysed by riboflavin kinase / FMN adenylyltransferase: GT3570_05980.

Further reactions:
* Reduced FMN => Dimethylbenzimidazole. Reduced FMN + Oxygen <=> Dimethylbenzimidazole + D-Erythrose 4-phosphate + H2O (R09083, EC 1.13.11.79). Catalysed by 5,6-dimethylbenzimidazole synthase: GT3570_02370.
* FMN => Reduced FMN. Reduced FMN + NADP+ <=> FMN + NADPH + H+ (R05706, EC 1.5.1.38). Catalysed by FMN reductase (NADPH): GT3570_07960.
* Dimethylallyl diphosphate => Dimethylallyl phosphate. Dimethylallyl diphosphate + H2O <=> Dimethylallyl phosphate + Orthophosphate (R12896, EC 3.6.1.-). Catalysed by ADP-ribose diphosphatase: GT3570_11060.
* Prenol => Dimethylallyl phosphate. Prenol + ATP <=> Dimethylallyl phosphate + ADP (R12897, EC 2.7.1.-). Catalysed by hydroxyethylthiazole kinase: GT3570_07290.

The pathway described above: Riboflavin metabolism - Geobacillus thermoleovorans KCTC 3570
KEGG pathway gtk00740
Class: Metabolism > Metabolism of cofactors and vitamins

Modules complete in this genome:
* Riboflavin biosynthesis, plants and bacteria, GTP => riboflavin/FMN/FAD (M00125)
